Organism: Citrus clementina
Source: MapMan bin assignment (PLAZA 5.0)

Genes assigned to this bin (1):
- LOC18044688 (delta(3,5)-Delta(2,4)-dienoyl-CoA isomerase, peroxisomal)

MapMan bin: Lipid metabolism > lipid degradation > fatty acid degradation > auxiliary degradation activities > dienoyl-CoA isomerase
Identifier: 5.7.3.5.2
Parent bin: Lipid metabolism > lipid degradation > fatty acid degradation > auxiliary degradation activities
